Carbohydrate-active enzymes of one genome, by CAZy family (locus or protein name [GenBank protein]).
Glycoside Hydrolases (GH) in 16 proteins; GlycosylTransferases (GT) in 12 proteins; Carbohydrate-Binding Modules (CBM) in 7 proteins

GH3 (1): HXT47_03375 [XQS77973.1]
GH13 (4): HXT47_06215 [XQS78466.1]; HXT47_00145 [XQS77407.1]; HXT47_01160 [XQS77589.1]; HXT47_03360 [XQS77971.1]
GH13+CBM25+CBM41+CBM41+CBM48+GH13 (1): HXT47_03365 (PulA) [XQS78517.1]
GH25 (2): HXT47_02830 [XQS77880.1]; HXT47_05725 [XQS78383.1]
GH31 (1): HXT47_06185 [XQS78556.1]
GH77 (2): HXT47_00010 (MalQ) [XQS77386.1]; HXT47_01445 (MalQ) [XQS77633.1]
GHnc (2): HXT47_02665 [XQS77848.1]; HXT47_01955 [XQS77729.1]
GT2 (4): HXT47_05690 [XQS78376.1]; HXT47_04250 [XQS78127.1]; HXT47_05695 [XQS78377.1]; HXT47_05505 [XQS78547.1]
GT4 (1): HXT47_02165 [XQS78495.1]
GT28 (1): HXT47_05330 [XQS78319.1]
GT35 (1): HXT47_00340 [XQS77440.1]
GT51 (2): HXT47_06135 [XQS78454.1]; HXT47_01710 [XQS77685.1]
GT119 (2): HXT47_00395 [XQS77451.1]; HXT47_05335 [XQS78320.1]
GTnc (1): HXT47_03265 (fragment) [XQS77955.1]
CBM48+GH13 (3): HXT47_03300 (GlgB) [XQS77962.1]; HXT47_00005 (PulA) [XQS77385.1]; HXT47_03415 (GlgX) [XQS77980.1]
CBM50 (1): HXT47_03195 [XQS77945.1]

The entry described above is Gardnerella sp. DNF01205.